Starch and sucrose metabolism in Enterovibrio calviensis DSM 14347
Subsystem of EMBL GEMs Enterovibrio calviensis DSM 14347, a genome-scale metabolic model of Enterovibrio calviensis DSM 14347. It holds 3 reactions and 3 genes.
The model file names no subsystems; reactions are grouped by the subsystem or pathway that their identifiers have in BiGG, VMH, KEGG or MetaCyc, so a group may be only a fragment of its pathway.

reaction | equation | compartment | EC | gene rule | PMID
Beta-glucosidase | H2O + Cellobiose -> 2 D-Glucose | cytosol | 3.2.1.74 | WP_028023295.1 | -
Alpha glucosidase | H2O + Maltose -> 2 D-Glucose | cytosol | 3.2.1.20 | WP_028021630.1 | -
Maltose phosphorylase | Maltose + Phosphate -> D-Glucose + Beta D Glucose 1 phosphate | cytosol | 2.4.1.8 | WP_028022186.1 | -

Genes: WP_028023295.1, WP_028021630.1, WP_028022186.1